Organism: Buchnera aphidicola (Nipponaphis monzeni). Proteins placed by automatic annotation (unreviewed entries).

Sub-pathway: 5-phospho-alpha-D-ribose 1-diphosphate from D-ribose 5-phosphate (route I)
Step 1 of 1: ribose-phosphate diphosphokinase (EC 2.7.6.1). Genes: prsA (BUCNMO_136, A0A455T9Z6)
  D-ribose 5-phosphate + ATP = 5-phospho-alpha-D-ribose 1-diphosphate + AMP + H(+) [RHEA:15609]

Pathway: 5-phospho-alpha-D-ribose 1-diphosphate biosynthesis (metabolic intermediate biosynthesis) in Buchnera aphidicola (Nipponaphis monzeni).
